A KEGG organism pathway
Organism: Siccibacter colletis (Prokaryotes > Bacteria > Enterobacteria > Siccibacter)
Projected from a reference pathway through KEGG orthologs, so not all of it need apply to this organism.

Reactions
L-Arginine <=> D-Arginine (R00567, EC 5.1.1.10). Catalysed by amino-acid racemase: KFZ77_15895.
L-Alanine <=> D-Alanine (R00401, EC 5.1.1.1). Catalysed by alanine racemase: dadX (KFZ77_11145), alr (KFZ77_17670).
D-Alanine => D-Alanyl-D-alanine. ATP + 2 D-Alanine <=> ADP + Orthophosphate + D-Alanyl-D-alanine (R01150, EC 6.3.2.4). Catalysed by D-alanine-D-alanine ligase: KFZ77_03515, ddlA (KFZ77_04300).
L-Glutamine <=> D-Glutamine (R00579, EC 5.1.1.10). Catalysed by amino-acid racemase: KFZ77_15895.
D-Glutamine => D-Glutamate. D-Glutamine + H2O <=> D-Glutamate + Ammonia (R01579, EC 3.5.1.2). Catalysed by glutaminase: glsB (KFZ77_09125).
D-Glutamate => UDP-N-acetylmuramoyl-L-alanyl-D-glutamate. ATP + UDP-N-acetylmuramoyl-L-alanine + D-Glutamate <=> ADP + Orthophosphate + UDP-N-acetylmuramoyl-L-alanyl-D-glutamate (R02783, EC 6.3.2.9). Catalysed by UDP-N-acetylmuramoylalanine--D-glutamate ligase: murD (KFZ77_03495).
N-Acetyl-D-glutamate <=> N-Acetyl-L-glutamate (R13097, EC 5.1.1.25). Catalysed by L-Ala-D/L-Glu epimerase / N-acetyl-D-glutamate racemase: ycjG (KFZ77_10040).
L-Glutamate <=> D-Glutamate (R00260, EC 5.1.1.3). Catalysed by glutamate racemase: murI (KFZ77_18125).
L-Serine <=> D-Serine (R00589, EC 5.1.1.10). Catalysed by amino-acid racemase: KFZ77_15895.
L-Ornithine <=> D-Ornithine (R00672, EC 5.1.1.10). Catalysed by amino-acid racemase: KFZ77_15895.
D-Phenylalanine => Phenylpyruvate. D-Phenylalanine + H2O + Quinone <=> Phenylpyruvate + Ammonia + Hydroquinone (R01374, EC 1.4.5.1). Catalysed by D-amino-acid dehydrogenase: KFZ77_11150.
L-Cysteine <=> D-Cysteine (R00903, EC 5.1.1.10). Catalysed by amino-acid racemase: KFZ77_15895.
D-Cysteine => Pyruvate. D-Cysteine + H2O <=> Hydrogen sulfide + Ammonia + Pyruvate (R01874, EC 4.4.1.15). Catalysed by D-cysteine desulfhydrase: dcyD (KFZ77_12065).
LL-2,6-Diaminoheptanedioate <=> meso-2,6-Diaminoheptanedioate (R02735, EC 5.1.1.7). Catalysed by diaminopimelate epimerase: dapF (KFZ77_18955).
meso-2,6-Diaminoheptanedioate => L-Lysine. meso-2,6-Diaminoheptanedioate <=> L-Lysine + CO2 (R00451, EC 4.1.1.20). Catalysed by diaminopimelate decarboxylase: lysA (KFZ77_15885).
L-Lysine <=> D-Lysine (R00460, EC 5.1.1.10). Catalysed by amino-acid racemase: KFZ77_15895.

Name of this pathway: D-Amino acid metabolism - Siccibacter colletis
KEGG pathway scol00470
Class: Metabolism > Metabolism of other amino acids
